Organism: Spirodela polyrhiza
Source: MapMan bin assignment (PLAZA 5.0)

Genes assigned to this bin (1):
- Spipo4G0042100

MapMan bin: Cell cycle organisation > mitosis and meiosis > meiotic recombination > meiotic crossover > class II interference-insensitive crossover pathway > MUS81-independent pathway > endonuclease (FAN1)
Identifier: 13.3.5.5.2.2.1
Parent bin: Cell cycle organisation > mitosis and meiosis > meiotic recombination > meiotic crossover > class II interference-insensitive crossover pathway > MUS81-independent pathway
